Cell cycle organisation > mitosis and meiosis > sister chromatid separation > cohesin loading > adherin-recruiting kinase (CDC7)
Magnolia biondii, MapMan bin assignment (PLAZA 5.0)

Identifier: 13.3.4.2.2
Parent bin: Cell cycle organisation > mitosis and meiosis > sister chromatid separation > cohesin loading

Genes assigned to this bin (1):
- MBI04_g28359_MAGBIO
